# Vesicle trafficking > ER export trafficking > Coat protein II (COPII) coatomer machinery > coat protein complex > scaffolding component Sec31

Organism: Erigeron canadensis
Source: MapMan bin assignment (PLAZA 5.0)

Genes assigned to this bin (3):
- ECA234G3788
- ECA236G3334
- ECA248G1610

Identifier: 22.1.1.1.2
Parent bin: Vesicle trafficking > ER export trafficking > Coat protein II (COPII) coatomer machinery > coat protein complex
